Disease: isolated microphthalmia 2
Species: Mus musculus
Database: Rat Genome Database disease ontology annotations
Description: An isolated microphthalmia characterized by autosomal recessive inheritance of bilateral profound microphthalmia without associated anomalies and with normal intelligence that has material basis in homozygous mutation in the CHX10 gene on chromosome 14q24.
Identifier: DOID:0060839
Synonyms: isolated clinical anophthalmia; MCOP2
Parent terms: is a autosomal recessive disease; is a isolated microphthalmia
Evidence codes: ISO sequence orthology

Genes annotated directly (2):
- Vrk1 (vaccinia related kinase 1): ISO from ClinVar PMID:25741868
- Vsx2 (visual system homeobox 2): ISO from CTD; ISO from OMIM; ISO from ClinVar PMID:15257456
